Pathway: Folate transport and metabolism - Dictyostelium purpureum (cellular slime mold)
KEGG pathway dpp04981
Organism: Dictyostelium purpureum (cellular slime mold) (Eukaryotes > Protists > Amoebozoa > Dictyostelia)
The steps and any description are KEGG's general ones. This genome's genes are matched to them by orthology.
Class: Organismal Systems > Digestive system

## Genes
  DICPUDRAFT_88906: hypothetical protein [K00287; EC 1.5.1.3]
  DICPUDRAFT_98639: cobalamin-dependent methionine synthase [K00548; EC 2.1.1.13]
  DICPUDRAFT_53574: serine hydroxymethyltransferase [K00600; EC 2.1.2.1]
  DICPUDRAFT_97107: serine hydroxymethyltransferase [K00600; EC 2.1.2.1]
  DICPUDRAFT_77507: hypothetical protein [K01930; EC 6.3.2.17]
  ABCC12 (DICPUDRAFT_148191): hypothetical protein [K05665; EC 7.6.2.3]
  ABCC5 (DICPUDRAFT_148988): hypothetical protein [K05665; EC 7.6.2.3]
  ABCC2 (DICPUDRAFT_159691): hypothetical protein [K05665; EC 7.6.2.3]
  ABCC8 (DICPUDRAFT_47315): hypothetical protein [K05665; EC 7.6.2.3]
  ABCC9 (DICPUDRAFT_76449): hypothetical protein [K05665; EC 7.6.2.3]
  ABCG22 (DICPUDRAFT_146703): ABC transporter G family protein [K05681]
  ABCG7 (DICPUDRAFT_153304): hypothetical protein [K05681]
  ABCG4 (DICPUDRAFT_153305): hypothetical protein [K05681]
  ABCG12 (DICPUDRAFT_154969): hypothetical protein [K05681]
  ABCG28 (DICPUDRAFT_27204): hypothetical protein [K05681]
  ABCG24 (DICPUDRAFT_58057): hypothetical protein [K05681]
  ABCG30 (DICPUDRAFT_98693): hypothetical protein [K05681]
